# Lysine biosynthesis - Salisediminibacterium beveridgei
KEGG pathway bbev00300
Organism: Salisediminibacterium beveridgei (Prokaryotes > Bacteria > Bacilli > Salisediminibacterium)
Genes are placed on KEGG's reference pathway by orthology. The organism may not use every step.
Class: Metabolism > Amino acid metabolism

Lysine biosynthesis, acetyl-DAP pathway, aspartate => lysine (module M00525, complete in this genome):
(1) L-Aspartate => 4-Phospho-L-aspartate. ATP + L-Aspartate <=> ADP + 4-Phospho-L-aspartate (R00480, EC 2.7.2.4). Catalysed by aspartate kinase: lysC (BBEV_0941), dapG (BBEV_1773), BBEV_0072.
(2) 4-Phospho-L-aspartate => L-Aspartate 4-semialdehyde. L-Aspartate 4-semialdehyde + Orthophosphate + NADP+ <=> 4-Phospho-L-aspartate + NADPH + H+ (R02291, EC 1.2.1.11). Catalysed by aspartate-semialdehyde dehydrogenase: asd (BBEV_1774).
(3) L-Aspartate 4-semialdehyde => (2S,4S)-4-Hydroxy-2,3,4,5-tetrahydrodipicolinate. L-Aspartate 4-semialdehyde + Pyruvate <=> (2S,4S)-4-Hydroxy-2,3,4,5-tetrahydrodipicolinate + H2O (R10147, EC 4.3.3.7). Catalysed by 4-hydroxy-tetrahydrodipicolinate synthase: dapA-1 (BBEV_1599), dapA-2 (BBEV_1772).
(4) (2S,4S)-4-Hydroxy-2,3,4,5-tetrahydrodipicolinate => 2,3,4,5-Tetrahydrodipicolinate. 2,3,4,5-Tetrahydrodipicolinate + NAD+ + H2O <=> (2S,4S)-4-Hydroxy-2,3,4,5-tetrahydrodipicolinate + NADH + H+ (R04198, EC 1.17.1.8). Catalysed by 4-hydroxy-tetrahydrodipicolinate reductase: dapB (BBEV_1465). Alternatively: 2,3,4,5-Tetrahydrodipicolinate + NADP+ + H2O <=> (2S,4S)-4-Hydroxy-2,3,4,5-tetrahydrodipicolinate + NADPH + H+ (R04199, EC 1.17.1.8). Catalysed by 4-hydroxy-tetrahydrodipicolinate reductase: dapB.
(5) 2,3,4,5-Tetrahydrodipicolinate => N-Acetyl-L-2-amino-6-oxopimelate. 2,3,4,5-Tetrahydrodipicolinate + Acetyl-CoA + H2O <=> N-Acetyl-L-2-amino-6-oxopimelate + CoA (R04364, EC 2.3.1.89). Catalysed by tetrahydrodipicolinate N-acetyltransferase: dapH (BBEV_1972).
(6) N-Acetyl-L-2-amino-6-oxopimelate => N6-Acetyl-LL-2,6-diaminoheptanedioate. N6-Acetyl-LL-2,6-diaminoheptanedioate + 2-Oxoglutarate <=> N-Acetyl-L-2-amino-6-oxopimelate + L-Glutamate (R04467, EC 2.6.1.-). Catalysed by aminotransferase: patA (BBEV_1527).
(7) N6-Acetyl-LL-2,6-diaminoheptanedioate <=> LL-2,6-Diaminoheptanedioate. N6-Acetyl-LL-2,6-diaminoheptanedioate + H2O <=> Acetate + LL-2,6-Diaminoheptanedioate (R02733, EC 3.5.1.47). Catalysed by N-acetyldiaminopimelate deacetylase: abgA (BBEV_1971).
(8) LL-2,6-Diaminoheptanedioate <=> meso-2,6-Diaminoheptanedioate (R02735, EC 5.1.1.7). Catalysed by diaminopimelate epimerase: dapF (BBEV_1171).
(9) meso-2,6-Diaminoheptanedioate => L-Lysine. meso-2,6-Diaminoheptanedioate <=> L-Lysine + CO2 (R00451, EC 4.1.1.20). Catalysed by diaminopimelate decarboxylase: lysA (BBEV_1379).

Further reactions:
* N-Succinyl-2-L-amino-6-oxoheptanedioate <=> N-Succinyl-LL-2,6-diaminoheptanedioate. N-Succinyl-LL-2,6-diaminoheptanedioate + 2-Oxoglutarate <=> N-Succinyl-2-L-amino-6-oxoheptanedioate + L-Glutamate (R04475, EC 2.6.1.17). Catalysed by acetylornithine/N-succinyldiaminopimelate aminotransferase: argD (BBEV_1618).
* meso-2,6-Diaminoheptanedioate => UDP-N-acetylmuramoyl-L-alanyl-gamma-D-glutamyl-meso-2,6-diaminopimelate. ATP + UDP-N-acetylmuramoyl-L-alanyl-D-glutamate + meso-2,6-Diaminoheptanedioate <=> ADP + Orthophosphate + UDP-N-acetylmuramoyl-L-alanyl-gamma-D-glutamyl-meso-2,6-diaminopimelate (R02788, EC 6.3.2.13). Catalysed by UDP-N-acetylmuramoyl-L-alanyl-D-glutamate--2,6-diaminopimelate ligase: murE (BBEV_1917).
* UDP-N-acetylmuramoyl-L-alanyl-gamma-D-glutamyl-meso-2,6-diaminopimelate => UDP-N-acetylmuramoyl-L-alanyl-D-glutamyl-6-carboxy-L-lysyl-D-alanyl-D-alanine. ATP + UDP-N-acetylmuramoyl-L-alanyl-gamma-D-glutamyl-meso-2,6-diaminopimelate + D-Alanyl-D-alanine <=> ADP + Orthophosphate + UDP-N-acetylmuramoyl-L-alanyl-D-glutamyl-6-carboxy-L-lysyl-D-alanyl-D-alanine (R04617, EC 6.3.2.10). Catalysed by UDP-N-acetylmuramoyl-tripeptide--D-alanyl-D-alanine ligase: murF-1 (BBEV_1722), murF-2 (BBEV_1916).
* L-Homoserine <=> L-Aspartate 4-semialdehyde. L-Homoserine + NAD+ <=> L-Aspartate 4-semialdehyde + NADH + H+ (R01773, EC 1.1.1.3). Catalysed by homoserine dehydrogenase: hom-2 (BBEV_1550).
* L-Homoserine <=> L-Aspartate 4-semialdehyde. L-Homoserine + NADP+ <=> L-Aspartate 4-semialdehyde + NADPH + H+ (R01775, EC 1.1.1.3). Catalysed by homoserine dehydrogenase: hom-2.

Modules complete in this genome:
* Lysine biosynthesis, acetyl-DAP pathway, aspartate => lysine (M00525)
